One subsystem of EMBL GEMs Pseudonocardia ammonioxydans CGMCC 4 1877, a genome-scale metabolic model of Pseudonocardia ammonioxydans CGMCC 4 1877: 6 reactions and 5 genes.
The model file names no subsystems; reactions are grouped by the subsystem or pathway that their identifiers have in BiGG, VMH, KEGG or MetaCyc, so a group may be only a fragment of its pathway.

1. Acyl Carrier Protein Synthase, EC 3.6.1.-
   Coenzyme A + H2O => 2 H+ + Pantetheine 4'-phosphate + Adenosine 3',5'-bisphosphate  (cytosol)
   Genes: WP_093341556.1

2. Hydroxymethylpyrimidine kinase (CTP)
   4-Amino-5-hydroxymethyl-2-methylpyrimidine + CTP => 4-Amino-2-methyl-5-phosphomethylpyrimidine + CDP + H+  (cytosol)
   Genes: WP_093336054.1

3. Hydroxymethylpyrimidine kinase (UTP)
   4-Amino-5-hydroxymethyl-2-methylpyrimidine + UTP => 4-Amino-2-methyl-5-phosphomethylpyrimidine + H+ + UDP  (cytosol)
   Genes: WP_093336054.1

4. Hydroxymethylpyrimidine kinase (GTP)
   4-Amino-5-hydroxymethyl-2-methylpyrimidine + GTP => 4-Amino-2-methyl-5-phosphomethylpyrimidine + GDP + H+  (cytosol)
   Genes: WP_093336054.1

5. 2C-methyl-D-erythritol 2,4 cyclodiphosphate dehydratase
   2-C-methyl-D-erythritol 2,4-cyclodiphosphate + H+ + Ferredoxin (reduced form 4:2) => 1-hydroxy-2-methyl-2-(E)-butenyl 4-diphosphate + H2O + Ferredoxin (oxidized form 4:2)  (cytosol)
   Genes: WP_093337091.1

6. Phosphopantothenate-cysteine ligase, EC 6.3.2.5
   D-4'-Phosphopantothenate + CTP + L-Cysteine => N-((R)-4-Phosphopantothenoyl)-L-cysteine + CDP + H+ + Phosphate  (cytosol)
   Genes: WP_093342465.1 or WP_093344474.1

Genes: WP_093341556.1, WP_093336054.1, WP_093337091.1, WP_093342465.1, WP_093344474.1

Subsystem: Vitamins and Cofactor Biosynthesis